MapMan bin: Protein biosynthesis > organelle machinery > plastidial ribosome > large ribosomal subunit proteome > component psRPL5
Species: Panicum hallii
Database: MapMan bin assignment (PLAZA 5.0)
Identifier: 17.7.2.1.5
Parent bin: Protein biosynthesis > organelle machinery > plastidial ribosome > large ribosomal subunit proteome

Genes assigned to this bin (1):
- Pahal.9G625000
